A KEGG organism pathway
Organism: Robertmurraya phoenicis (Prokaryotes > Bacteria > Bacilli > Robertmurraya)
Genes are placed on KEGG's reference pathway by orthology. The organism may not use every step.
Only part of this genome's gene assignments is listed here.

Genes:
* wecB (AA0X71_01775): UDP-N-acetylglucosamine 2-epimerase (non-hydrolysing) [K01791; EC 5.1.3.14]
* glnA (AA0X71_13405): glutamine synthetase [K01915; EC 6.3.1.2]
* rpoN (AA0X71_03345): RNA polymerase sigma-54 factor [K03092]
* spo0A (AA0X71_08450): two-component system, response regulator, stage 0 sporulation protein A [K07699]

This pathway is Two-component system - Robertmurraya phoenicis.
KEGG pathway rpho02020
Class: Environmental Information Processing > Signal transduction

Two-component signal transduction systems enable bacteria to sense, respond, and adapt to changes in their environment or in their intracellular state. Each two-component system consists of a sensor protein-histidine kinase (HK) and a response regulator (RR). In the prototypical two-component pathway, the sensor HK phosphorylates its own conserved His residue in response to a signal(s) in the environment. Subsequently, the phosphoryl group of HK is transferred onto a specific Asp residue on the RR. The activated RR can then effect changes in cellular physiology, often by regulating gene expression. Two-component pathways thus often enable cells to sense and respond to stimuli by inducing changes in transcription.
